A KEGG organism pathway
Organism: Psychrobacter cibarius (Prokaryotes > Bacteria > other Gammaproteobacteria > Psychrobacter)
The steps and any description are KEGG's general ones. This genome's genes are matched to them by orthology.

Genes
* Q6344_05340: TolC family protein [K12340]
* gspD (Q6344_11540): type II secretion system secretin GspD [K02453]
* Q6344_11545: type II secretion system protein N [K02452]
* gspF (Q6344_01570): type II secretion system inner membrane protein GspF [K02455]
* gspG (Q6344_01575): type II secretion system major pseudopilin GspG [K02456]
* gspI (Q6344_05165): type II secretion system minor pseudopilin GspI [K02458]
* gspJ (Q6344_05170): type II secretion system minor pseudopilin GspJ [K02459]
* gspK (Q6344_05175): type II secretion system minor pseudopilin GspK [K02460]
* gspL (Q6344_05685): type II secretion system protein GspL [K02461]
* gspE (Q6344_01520): type II secretion system ATPase GspE [K02454; EC 7.4.2.8]
* Q6344_05140: GspE/PulE family protein [K02454; EC 7.4.2.8]
* secD (Q6344_05735): protein translocase subunit SecD [K03072]
* secF (Q6344_05730): protein translocase subunit SecF [K03074]
* secE (Q6344_12820): preprotein translocase subunit SecE [K03073]
* secG (Q6344_00405): preprotein translocase subunit SecG [K03075]
* secY (Q6344_03085): preprotein translocase subunit SecY [K03076]
* yajC (Q6344_05740): preprotein translocase subunit YajC [K03210]
* yidC (Q6344_14565): membrane protein insertase YidC [K03217]
* secA (Q6344_01665): preprotein translocase subunit SecA [K03070; EC 7.4.2.8]
* ftsY (Q6344_07730): signal recognition particle-docking protein FtsY [K03110]
* secB (Q6344_10100): protein-export chaperone SecB [K03071]
* ffh (Q6344_11765): signal recognition particle protein [K03106; EC 3.6.5.4]
* tatA (Q6344_13490): Sec-independent protein translocase subunit TatA [K03116]
* tatB (Q6344_13495): Sec-independent protein translocase protein TatB [K03117]
* tatC (Q6344_13500): twin-arginine translocase subunit TatC [K03118]
* Q6344_09850: DUF2345 domain-containing protein [K11904]
* Q6344_04805: type VI secretion system tube protein Hcp [K11903]
* tssM (Q6344_09835): type VI secretion system membrane subunit TssM [K11891]
* icmH (Q6344_09810): type IVB secretion system protein IcmH/DotU [K11892]
* tssH (Q6344_04825): type VI secretion system ATPase TssH [K11907]

Name of this pathway: Bacterial secretion system - Psychrobacter cibarius
KEGG pathway pcia03070
Class: Environmental Information Processing > Membrane transport
